# Predicted complex CDC123-GCD1-GCD11-GCD2 and others
Organism: Saccharomyces cerevisiae S288C
Complex Portal accession: CPX-26936

Components:
1. GCD1 (Translation initiation factor eIF2B subunit gamma, UniProt P09032)
2. SUI3 (Eukaryotic translation initiation factor 2 subunit beta, UniProt P09064)
3. GCD2 (Translation initiation factor eIF2B subunit delta, UniProt P12754)
4. GCN3 (Translation initiation factor eIF2B subunit alpha, UniProt P14741)
5. SUI2 (Eukaryotic translation initiation factor 2 subunit alpha, UniProt P20459)
6. GCD11 (Eukaryotic translation initiation factor 2 subunit gamma, UniProt P32481)
7. GCD6 (Translation initiation factor eIF2B subunit epsilon, UniProt P32501)
8. GCD7 (Translation initiation factor eIF2B subunit beta, UniProt P32502)
9. YVH1 (Tyrosine-protein phosphatase YVH1, UniProt Q02256)
10. CDC123 (Translation initiation factor eIF2 assembly protein, UniProt Q05791)

Evidence: machine learning method evidence used in automatic assertion (ECO:0008004)